One subsystem of AGORA2 Mitsuokella multacida DSM 20544, a genome-scale metabolic model of Mitsuokella multacida DSM 20544, version 2.01: 11 reactions and 16 genes.
Reactions are grouped by the subsystem they have in other AGORA2 strains.

- 2 ATP + L-glutamine + Water + Bicarbonate => 2 ADP + Carbamoyl phosphate + L-glutamate + 2 proton + hydrogenphosphate in the cytoplasm. Carbamoyl-Phosphate Synthase (Glutamine-Hydrolysing) (EC 6.3.5.5), encoded by 500635.8.1031_4.peg or 500635.8.1032_1.peg. Rhea 18636; KEGG R00575; MetaNetX MNXR96485.
- L-aspartate + Carbamoyl phosphate => N-Carbamoyl-L-aspartate + proton + hydrogenphosphate in the cytoplasm. aspartate carbamoyltransferase (EC 2.1.3.2), encoded by 500635.8.1029_5.peg. Rhea 20016; KEGG R01397; MetaNetX MNXR96080.
- (S)-dihydroorotate + Water <=> N-Carbamoyl-L-aspartate + proton in the cytoplasm. Dihydroorotase (EC 3.5.2.3), encoded by 500635.8.1030_6.peg. Rhea 24299; KEGG R01993; MetaNetX MNXR97428.
- ATP + L-glutamine + Water + UTP => ADP + CTP + L-glutamate + 2 proton + hydrogenphosphate in the cytoplasm. CTP Synthase (Glutamine) (EC 6.3.4.2), encoded by 500635.8.1471_19.peg. Rhea 26429; KEGG R00573; MetaNetX MNXR96945.
- (S)-dihydroorotate + O2 => Hydrogen peroxide + Orotate in the cytoplasm. (S)-Dihydroorotateoxygen oxidoreductase (EC 1.3.3.1), encoded by 500635.8.peg.1033 and 500635.8.peg.1034. MetaNetX MNXR1569.
- Orotate + 5-Phospho-alpha-D-ribose 1-diphosphate => Orotidine 5-phosphate + Diphosphate in the cytoplasm. Orotidine-5-phosphate pyrophosphate phosphoribosyltransferase (EC 2.4.2.10), encoded by 500635.8.1036_13.peg. MetaNetX MNXR69599.
- proton + Orotidine 5-phosphate => Carbon dioxide + UMP in the cytoplasm. Orotidine-5-Phosphate Decarboxylase (EC 4.1.1.23), encoded by 500635.8.1035_14.peg. Rhea 11599; KEGG R00965; MetaNetX MNXR102190.
- ATP + Uridine => ADP + proton + UMP in the cytoplasm. Uridine Kinase (ATP:Uridine) (EC 2.7.1.213, 2.7.1.48), encoded by 500635.8.peg.1583 or 500635.8.peg.251. KEGG R00964; MetaNetX MNXR105162.
- GTP + Uridine => GDP + proton + UMP in the cytoplasm. uridine kinase (GTP:Uridine) (EC 2.7.1.48), encoded by 500635.8.peg.1583 or 500635.8.peg.251. KEGG R00968; MetaNetX MNXR105163.
- ITP(3-) + Uridine => proton + IDP(3-) + UMP in the cytoplasm. uridine kinase (ITP:Uridine) (EC 2.7.1.48), encoded by 500635.8.peg.1583 or 500635.8.peg.251. KEGG R00970; MetaNetX MNXR105164.
- alpha-D-Ribose 5-phosphate + uracil <=> Water + Pseudouridine 5-phosphate in the cytoplasm. yUMP synthetase (EC 4.2.1.70), encoded by (500635.8.peg.1017 and 500635.8.peg.1761) or (500635.8.peg.1939 and 500635.8.peg.222) or (500635.8.peg.2044 and 500635.8.peg.222). MetaNetX MNXR70083.

Genes: 500635.8.1029_5.peg, 500635.8.1031_4.peg, 500635.8.1032_1.peg, 500635.8.1471_19.peg, 500635.8.peg.1033, 500635.8.peg.1034, 500635.8.1030_6.peg, 500635.8.1035_14.peg, 500635.8.1036_13.peg, 500635.8.peg.1583, 500635.8.peg.251, 500635.8.peg.1017, 500635.8.peg.1761, 500635.8.peg.1939, 500635.8.peg.222, 500635.8.peg.2044

Subsystem: Pyrimidine synthesis